D-myo-inositol-5-phosphate metabolism

Organism: Lactuca sativa
Source: LettuceCyc enzyme list, placed on PMN pathways by enzyme name (computationally predicted pathway/genome database)

Identifier: PWY-6367
Pathway class: Cyclitol Biosynthesis; Phospholipid Biosynthesis
Linked pathways: 1-phosphatidyl-1D-myo-inositol 3,5-bisphosphate -> 3-phosphoinositide biosynthesis; D-myo-inositol (1,4,5)-trisphosphate -> D-myo-inositol (1,4,5)-trisphosphate degradation -> D-myo-inositol (1,3,4)-trisphosphate biosynthesis
Evidence in the reference record: experimental
References: PMID 18774718

Summary (from the reference record of this pathway):
General Background myo-Inositol-containing phospholipids play an important role in the control of cellular functions within eukaryotic cells, being part of the intracellular signal transductions pathways from various regulators, including hormones, neurotransmitters, growth factors, and serum [PMID 164246]. When these regulators interact with their receptors in cell membranes, they induce the hydrolysis of certain phosphoinositides to produce second messenger molecules. phosphatidylinositol 5-phosphate was discovered in 1997 in mammalian fibroblasts as a source for phosphatidylinositol 4,5-bisphosphate [PMID 9367159], and is still considered the least-characterized member of the phosphoinositol family. It is believed to play a role as a regulator of membrane trafficking [PMID 18774718]. The best established pathway for the synthesis of phosphatidylinositol 5-phosphate is the dephosphorylation of 1-phosphatidyl-1D-myo-inositol 3,5-bisphosphate, catalyzed by a number of myotubularin-related phosphatases, such as MTMR3 [PMID 11676921] and MTMR14 [PMID 17008356]. Another source for the compound is the removal of the 4-phosphate group from a 1-phosphatidyl-1D-myo-inositol 4,5-bisphosphate by either of two dedicated phsphatases, encoded by TMEM55A and TMEM55B [PMID 16365287]. It has been shown that phosphatidylinositol 5-phosphate is phosphorylated to a 1-phosphatidyl-1D-myo-inositol 4,5-bisphosphate by phosphatidylinositol-5-phosphate 4-kinase, encoded by PIP4K2A [PMID 9367159]. However, the concentration of phosphatidylinositol 5-phosphate in the cell is very low (about 2% of phosphatidylinositol 4-phosphate), and thus it is unlikely that its main role is as a source of a 1-phosphatidyl-1D-myo-inositol 4,5-bisphosphate biosynthesis. However, the exact role of this compound in the cell is still unknown.

Reaction steps:
1. a 1-phosphatidyl-1D-myo-inositol 4,5-bisphosphate + H2O => a 1-phosphatidyl-1D-myo-inositol 5-phosphate + phosphate (EC 3.1.3.78; RXN-9779)
   no enzyme is linked to this step in the database
   follows step 3
2. 1-phosphatidyl-1D-myo-inositol 3,5-bisphosphate + H2O => a 1-phosphatidyl-1D-myo-inositol 5-phosphate + phosphate (EC 3.1.3.95; RXN-10958)
   enzyme: phosphatidylinositol-3,5-bisphosphate 3-phosphatase, encoded by LSAT_1_V5_GN_2_102840, LSAT_1_V5_GN_6_80241, LSAT_1_V5_GN_8_23081
3. a 1-phosphatidyl-1D-myo-inositol 5-phosphate + ATP => a 1-phosphatidyl-1D-myo-inositol 4,5-bisphosphate + ADP + H+ (EC 2.7.1.149; 2.7.1.149-RXN)
   no enzyme is linked to this step in the database
   follows step 1
4. a 1-phosphatidyl-1D-myo-inositol 4,5-bisphosphate + H2O => a 1,2-diacyl-sn-glycerol + D-myo-inositol (1,4,5)-trisphosphate + H+ (EC 3.1.4.11; 3.1.4.11-RXN)
   enzyme: 1-phosphatidylinositol-4,5-bisphosphate phosphodiesterase, encoded by LSAT_1_V5_GN_5_150521, LSAT_1_V5_GN_5_171281, LSAT_1_V5_GN_3_46100, LSAT_1_V5_GN_9_61520, LSAT_1_V5_GN_8_12081, LSAT_1_V5_GN_8_12061, LSAT_1_V5_GN_8_12041, LSAT_1_V5_GN_8_70921, LSAT_1_V5_GN_8_70901, LSAT_1_V5_GN_8_124940, LSAT_1_V5_GN_2_123380, LSAT_1_V5_GN_2_123400

Genes (15): LSAT_1_V5_GN_2_102840, LSAT_1_V5_GN_6_80241, LSAT_1_V5_GN_8_23081, LSAT_1_V5_GN_5_150521, LSAT_1_V5_GN_5_171281, LSAT_1_V5_GN_3_46100, LSAT_1_V5_GN_9_61520, LSAT_1_V5_GN_8_12081, LSAT_1_V5_GN_8_12061, LSAT_1_V5_GN_8_12041, LSAT_1_V5_GN_8_70921, LSAT_1_V5_GN_8_70901, LSAT_1_V5_GN_8_124940, LSAT_1_V5_GN_2_123380, LSAT_1_V5_GN_2_123400
